One subsystem of AGORA2 Acinetobacter calcoaceticus RUH2202, a genome-scale metabolic model of Acinetobacter calcoaceticus RUH2202, version 2.01: 17 reactions and 29 genes.

- L-3-Aminobutyryl-CoA + H+ → crotonoyl-CoA(4-) + Ammonium in the cytosol. 3-aminobutyryl-CoA ammonia-lyase (EC 4.3.1.14), encoded by WP_003653085.1.
- N2-Acetyl-L-aminoadipyl-delta-phosphate + NADPH → N2-Acetyl-L-aminoadipate semialdehyde + NADP+ + phosphate in the cytosol. Lysine biosynthesis AAA pathway 2/AcetylCoA to Lysine, encoded by HMPREF0012_RS14265 or WP_003654731.1.
- 2-Oxoglutarate + N6-Acetyl-LL-2,6-diaminoheptanedioate ⇌ N Acetyl L 2 amino 6 oxopimelate + L-glutamate in the cytosol. Acetyl-L,L-diaminopimelate aminotransferase (EC 2.6.1.-), encoded by 575585.3.3338.peg.
- 2-Oxoglutarate + N-Succinyl-LL-2,6-diaminoheptanedioate ⇌ L-glutamate + N-Succinyl-2-L-amino-6-oxoheptanedioate in the cytosol. succinyldiaminopimelate transaminase (EC 2.6.1.17), encoded by 575585.3.540_9.peg.
- H2O + Lysopine + NADP+ ⇌ H+ + L-lysine + NADPH + Pyruvate in the cytosol. N2-(D-1-carboxylethyl)-L-lysine:NADP+ oxidoreductase (L-lysine-forming), encoded by WP_003655064.1 or HMPREF0012_RS15145 or WP_003652597.1 or HMPREF0012_RS08055.
- L-lysine ⇌ (3S)-3,6-Diaminohexanoate in the cytosol. Lysine 2,3-aminomutase (EC 5.4.3.2), encoded by HMPREF0012_RS01265.
- H2O + L-lysine + O2 → L-allysine + Hydrogen peroxide + Ammonium in the cytosol. L-lysine:oxygen 6-oxidoreductase (deaminating), encoded by WP_003653217.1.
- L-lysine ⇌ D-lysine in the cytosol. Lysine racemase, encoded by HMPREF0012_RS15625 or HMPREF0012_RS13640.
- L-Aspartate 4-semialdehyde + Pyruvate ⇌ 4-hydroxy-tetrahydrodipicolinate + H2O + H+ in the cytosol. 4-hydroxy-tetrahydrodipicolinate synthase, encoded by 575585.3.1696.peg or 575585.3.2103.peg or 575585.3.2500.peg.
- 4-hydroxy-tetrahydrodipicolinate + H+ + NADH ⇌ H2O + NAD+ + 2,3,4,5-Tetrahydrodipicolinate in the cytosol. 4-hydroxy-tetrahydrodipicolinate reductase, encoded by 575585.3.2124.peg.
- H2O + Succinyl-CoA + 2,3,4,5-Tetrahydrodipicolinate → CoA + N-Succinyl-2-L-amino-6-oxoheptanedioate in the cytosol. tetrahydrodipicolinate succinylase (EC 2.3.1.117), encoded by 575585.3.1925.peg.
- H2O + N6-Acetyl-LL-2,6-diaminoheptanedioate ⇌ LL-2,6-Diaminoheptanedioate + Acetate in the cytosol. N-acetyl-L,L-diaminopimelate deacetylase (EC 3.5.1.47), encoded by 575585.3.1795_17.peg.
- LL-2,6-Diaminoheptanedioate ⇌ meso-2,6-Diaminoheptanedioate in the cytosol. diaminopimelate epimerase (EC 5.1.1.7), encoded by HMPREF0012_RS00385 or WP_003650169.1.
- meso-2,6-Diaminoheptanedioate + H+ → CO2 + L-lysine in the cytosol. diaminopimelate decarboxylase (EC 4.1.1.20), encoded by 575585.3.1146_22.peg or 575585.3.1738_22.peg or 575585.3.1861_22.peg or 575585.3.2988_21.peg or 575585.3.470_22.peg or 575585.3.539_22.peg.
- S-Adenosyl-L-methionine + Peptidyl-L-lysine → Protein N6-Methyl-L-Lysine + S-Adenosyl-L-homocysteine in the cytosol. HMR 6975 (EC 2.1.1.43), encoded by HMPREF0012_RS17150.
- Protein N6-Methyl-L-Lysine + S-Adenosyl-L-methionine → Protein N6,N6-dimethyl-L-lysine + S-Adenosyl-L-homocysteine in the cytosol. S-Adenosyl-L-Methionine:Cytochrome-C-L-Lysine N6-Methyltransferase (EC 2.1.1.43), encoded by HMPREF0012_RS17150.
- H2O + N-Succinyl-LL-2,6-diaminoheptanedioate → LL-2,6-Diaminoheptanedioate + Succinate in the cytosol. succinyl-diaminopimelate desuccinylase (EC 3.5.1.18), encoded by 575585.3.3020.peg.

Subsystem: Lysine metabolism